Tyrosine metabolism - Pseudomonas parafulva
KEGG pathway ppv00350
Organism: Pseudomonas parafulva (Prokaryotes > Bacteria > other Gammaproteobacteria > Pseudomonas)
Genes are placed on KEGG's reference pathway by orthology. The organism may not use every step.
Class: Metabolism > Amino acid metabolism

Tyrosine degradation, tyrosine => homogentisate (module M00044, complete in this genome)
(1) L-Tyrosine <=> 3-(4-Hydroxyphenyl)pyruvate. L-Tyrosine + 2-Oxoglutarate <=> 3-(4-Hydroxyphenyl)pyruvate + L-Glutamate (R00734, EC 2.6.1.57, 2.6.1.9). Catalysed by histidinol-phosphate aminotransferase: NJ69_04535, NJ69_01445; aromatic-amino-acid transaminase: NJ69_03810, NJ69_07350.
(2) 3-(4-Hydroxyphenyl)pyruvate => Homogentisate. 3-(4-Hydroxyphenyl)pyruvate + Oxygen <=> Homogentisate + CO2 (R02521, EC 1.13.11.27). Catalysed by 4-hydroxyphenylpyruvate dioxygenase: NJ69_07455.
(3) Homogentisate => 4-Maleylacetoacetate. Homogentisate + Oxygen <=> 4-Maleylacetoacetate (R02519, EC 1.13.11.5). Catalysed by homogentisate 1,2-dioxygenase: NJ69_14050.
(4) 4-Maleylacetoacetate <=> 4-Fumarylacetoacetate (R03181, EC 5.2.1.2). Catalysed by maleylacetoacetate isomerase: NJ69_14040.
(5) 4-Fumarylacetoacetate => Acetoacetate + Fumarate. Acetoacetate + Fumarate <=> 4-Fumarylacetoacetate + H2O (R01364, EC 3.7.1.2). Catalysed by fumarylacetoacetase: NJ69_14045.

Further reactions
- 3,4-Dihydroxy-L-phenylalanine => Dopamine. 3,4-Dihydroxy-L-phenylalanine <=> Dopamine + CO2 (R02080, EC 4.1.1.28). Catalysed by aromatic-L-amino-acid/L-tryptophan decarboxylase: NJ69_05755.
- L-Tyrosine => Tyramine. L-Tyrosine <=> Tyramine + CO2 (R00736, EC 4.1.1.28). Catalysed by aromatic-L-amino-acid/L-tryptophan decarboxylase: NJ69_05755.
- Tyramine => 4-Hydroxyphenylacetaldehyde. Tyramine + H2O + Oxygen <=> 4-Hydroxyphenylacetaldehyde + Ammonia + Hydrogen peroxide (R02382, EC 1.4.3.4). Catalysed by monoamine oxidase: NJ69_20930.
- Succinate semialdehyde => Succinate. Succinate semialdehyde + NAD+ + H2O <=> Succinate + NADH + H+ (R00713, EC 1.2.1.16). Catalysed by succinate-semialdehyde dehydrogenase / glutarate-semialdehyde dehydrogenase: gabD (NJ69_17515).
- Succinate semialdehyde => Succinate. Succinate semialdehyde + NADP+ + H2O <=> Succinate + NADPH + H+ (R00714, EC 1.2.1.16, 1.2.1.79). Catalysed by succinate-semialdehyde dehydrogenase / glutarate-semialdehyde dehydrogenase: gabD.
- Dopamine => 3,4-Dihydroxyphenylacetaldehyde. Dopamine + H2O + Oxygen <=> 3,4-Dihydroxyphenylacetaldehyde + Ammonia + Hydrogen peroxide (R04300, EC 1.4.3.4). Catalysed by monoamine oxidase: NJ69_20930.
- 3-Methoxytyramine => 3-Methoxy-4-hydroxyphenylacetaldehyde. 3-Methoxytyramine + H2O + Oxygen <=> 3-Methoxy-4-hydroxyphenylacetaldehyde + Hydrogen peroxide + Ammonia (R04890, EC 1.4.3.4). Catalysed by monoamine oxidase: NJ69_20930.
- L-Noradrenaline => 3,4-Dihydroxymandelaldehyde. L-Noradrenaline + H2O + Oxygen <=> 3,4-Dihydroxymandelaldehyde + Ammonia + Hydrogen peroxide (R02532, EC 1.4.3.4). Catalysed by monoamine oxidase: NJ69_20930.
- L-Normetanephrine => 3-Methoxy-4-hydroxyphenylglycolaldehyde. L-Normetanephrine + H2O + Oxygen <=> 3-Methoxy-4-hydroxyphenylglycolaldehyde + Ammonia + Hydrogen peroxide (R04893, EC 1.4.3.4). Catalysed by monoamine oxidase: NJ69_20930.
- L-Adrenaline => 3,4-Dihydroxymandelaldehyde. L-Adrenaline + H2O + Oxygen <=> 3,4-Dihydroxymandelaldehyde + Methylamine + Hydrogen peroxide (R02919, EC 1.4.3.4). Catalysed by monoamine oxidase: NJ69_20930.
- L-Metanephrine => 3-Methoxy-4-hydroxyphenylglycolaldehyde. L-Metanephrine + H2O + Oxygen <=> 3-Methoxy-4-hydroxyphenylglycolaldehyde + Hydrogen peroxide + Methylamine (R04894, EC 1.4.3.4). Catalysed by monoamine oxidase: NJ69_20930.
- 3,4-Dihydroxyphenylethyleneglycol <=> 3,4-Dihydroxymandelaldehyde. 3,4-Dihydroxyphenylethyleneglycol + NAD+ <=> 3,4-Dihydroxymandelaldehyde + NADH + H+ (R04880, EC 1.1.1.1). Catalysed by S-(hydroxymethyl)glutathione dehydrogenase / alcohol dehydrogenase: NJ69_12750; alcohol dehydrogenase: NJ69_07070.

Modules complete in this genome
- Tyrosine degradation, tyrosine => homogentisate (M00044)
